Organism: Solihabitans fulvus. Proteins placed by automatic annotation (unreviewed entries).

Sub-pathway: phenylpyruvate from prephenate
Step 1 of 1: prephenate dehydratase (EC 4.2.1.51). Genes: pheA (F0L68_25530, A0A5B2X1M5)
  prephenate + H(+) = 3-phenylpyruvate + CO2 + H2O [RHEA:21648]

Pathway: L-phenylalanine biosynthesis (amino-acid biosynthesis) in Solihabitans fulvus.
